Folate biosynthesis in Planctomyces SH-PL14

Genome GCF_001610835.1 (Planctomycetota); 8 of 9 orthologous groups present.

- FolE, GTP cyclohydrolase I (COG0302; EC 3.5.4.16): VT03_RS08435 (WP_197489254.1, 186 aa)
- NIF3, GTP cyclohydrolase II (COG0327; EC 3.5.4.16): VT03_RS15310 (WP_075097138.1, 265 aa)
- PhoA, Alkaline phosphatase (COG1785; EC 3.1.3.1): VT03_RS05535 (WP_075092068.1, 551 aa)
- FolB, Dihydroneopterin aldolase (COG1539; EC 4.1.2.25): VT03_RS08280 (WP_075092554.1, 121 aa)
- FolK, 7,8-dihydro-6-hydroxymethylpterin-pyrophosphokinase (COG0801; EC 2.7.6.3): VT03_RS04600 (WP_075091902.1, 245 aa), VT03_RS08275 (WP_075092553.1, 176 aa)
- FolP, Dihydropteroate synthase (COG0294; EC 2.5.1.15): VT03_RS02215 (WP_075091474.1, 294 aa), VT03_RS08740 (WP_075092628.1, 458 aa)
- FolC, Folylpolyglutamate synthase/Dihydrofolate synthase (COG0285; EC 6.3.2.12;EC 6.3.2.17): VT03_RS03825 (WP_075091770.1, 466 aa)
- FolA, Dihydrofolate reductase (COG0262; EC 1.5.1.3): VT03_RS14185 (WP_075093578.1, 183 aa), VT03_RS24030 (WP_075095355.1, 186 aa), VT03_RS26355 (WP_075095768.1, 216 aa)
Not found in this genome: FolE2 (COG1469)
